Organism: Vigna angularis
Source: PlantRegMap
Method: promoter motif matches that lie in conserved elements or pass the FunTFBS conservation filter

Targets with a functional binding site (FunTFBS) (38):
Vang0039ss00160, Vang0041ss00640, Vang0069ss00310, Vang0121s00150, Vang0162s00260, Vang0176s00330, Vang0182s00670, Vang0184s00280, Vang01g10760, Vang01g14490, Vang0200s00070, Vang0254s00250, Vang02g09210, Vang02g13820, Vang03g03000, Vang03g06620, Vang0407s00130, Vang04g13980, Vang04g16830, Vang0571s00050, Vang05g00410, Vang05g06390, Vang06g15010, Vang06g16180, Vang06g22230,
Vang07g06710, Vang08g03890, Vang08g07020, Vang09g02920, Vang09g07760, Vang11g04530, Vang11g06520, Vang11g08380, Vang11g08790, Vang11g09310, Vang11g11800, Vang11g15070, Vang1340s00010

Targets with a motif in a conserved element (381):
Vang0010ss02370, Vang0022ss04060, Vang06g14740, Vang0021ss02640, Vang03g05590, Vang0010ss02850, Vang01g15490, Vang11g14780, Vang11g11460, Vang08g04160, Vang0064ss00670, Vang06g06210, Vang11g16060, Vang01g02930, Vang0407s00070, Vang01g03810, Vang10g04600, Vang0871s00020, Vang06g24550, Vang0017s01070, Vang09g09170, Vang06g00760, Vang06g19630, Vang03g12980, Vang03g05120,
Vang04g13470, Vang0039ss00140, Vang02g08570, Vang01g12650, Vang06g25110, Vang08g02450, Vang03g06540, Vang0216s00030, Vang09g05540, Vang0021ss00970, Vang01g06700, Vang08g03720, Vang0076s00590, Vang0488s00010, Vang10g03360, Vang0857s00070, Vang11g13120, Vang0069ss01770, Vang07g08420, Vang0372s00150, Vang11g06700, Vang02g05750, Vang06g01610, Vang0026ss00210, Vang04g12720,
Vang06g00230, Vang0022ss03140, Vang06g11960, Vang0013ss00100, Vang08g00050, Vang04g13460, Vang06g23740, Vang0198s00150, Vang07g06590, Vang11g08500, Vang11g10130, Vang06g25130, Vang0454s00160, Vang0063ss00250, Vang10g00800, Vang05g06010, Vang07g07340, Vang11g02050, Vang0039ss01500, Vang11g10830, Vang0017s00010, Vang05g09110, Vang06g25220, Vang0998s00040, Vang11g15400,
Vang11g04070, Vang03g11080, Vang01g06020, Vang11g14660, Vang11g13640, Vang0010ss02280, Vang05g01490, Vang07g05890, Vang0022ss04670, Vang05g09190, Vang04g04580, Vang0013ss00820, Vang05g10200, Vang04g12850, Vang0017s00590, Vang0272s00230, Vang03g06210, Vang05g10770, Vang01g05810, Vang01g05640, Vang04g00880, Vang03g06390, Vang01g04820, Vang0633s00010, Vang0010ss00810,
Vang0689s00020, Vang0364s00160, Vang0045ss01540, Vang03g18350, Vang01g09500, Vang0349s00090, Vang01g01000, Vang0017s00960, Vang03g05070, Vang06g11560, Vang11g07920, Vang11g13100, Vang05g05570, Vang03g09470, Vang01g01040, Vang0156s00200, Vang0063ss00560, Vang04g14830, Vang03g07500, Vang04g08710, Vang0980s00020, Vang07g02280, Vang10g00810, Vang11g18030, Vang0058ss00130,
Vang04g12840, Vang0254s00280, Vang04g12030, Vang0058ss00170, Vang09g04480, Vang0776s00030, Vang11g04930, Vang0184s00120, Vang0172s00360, Vang0022ss02490, Vang03g14200, Vang0022ss03120, Vang07g03250, Vang09g03810, Vang0114s00140, Vang04g09180, Vang0010ss00540, Vang01g08380, Vang0021ss00060, Vang09g03190, Vang01g05510, Vang07g03030, Vang08g06790, Vang0155s00340, Vang0065s00240,
Vang03g05380, Vang0776s00050, Vang02g08420, Vang11g06440, Vang0156s00440, Vang11g14370, Vang03g01790, Vang04g13820, Vang06g09170, Vang0182s00590, Vang06g09870, Vang04g06910, Vang0010ss02330, Vang03g01330, Vang04g13690, Vang0021ss00560, Vang03g05910, Vang0032ss02200, Vang0017s00950, Vang0017s00620, Vang0005s00070, Vang0026ss00730, Vang10g02490, Vang0063ss00910, Vang04g02400,
Vang11g11330, Vang10g06230, Vang06g00610, Vang09g01730, Vang05g05210, Vang05g02620, Vang0750s00040, Vang0017s00360, Vang0058ss00110, Vang11g14890, Vang06g07300, Vang02g04680, Vang0011ss00110, Vang0717s00020, Vang0939s00010, Vang08g05380, Vang0039ss00290, Vang07g03370, Vang0454s00040, Vang07g07710, Vang0789s00030, Vang04g08760, Vang02g00010, Vang01g05220, Vang0197s00200,
Vang10g03240, Vang05g09130, Vang11g06900, Vang0179s00020, Vang05g10220, Vang11g08230, Vang05g03270, Vang04g17300, Vang03g13560, Vang04g03920, Vang02g14430, Vang0017s00920, Vang09g02600, Vang11g11950, Vang03g09900, Vang0002ss02010, Vang0021ss01940, Vang0062ss00660, Vang11g09120, Vang08g04760, Vang02g03760, Vang01g18130, Vang0968s00010, Vang0076s00600, Vang0197s00150,
Vang06g10050, Vang0032ss02170, Vang06g12500, Vang07g05000, Vang06g21780, Vang0864s00020, Vang0566s00030, Vang0300s00040, Vang05g08570, Vang05g04040, Vang0022ss04180, Vang0254s00070, Vang06g24790, Vang01g04390, Vang06g01120, Vang05g07190, Vang05g09780, Vang07g01350, Vang05g03110, Vang0010ss03090, Vang11g09590, Vang06g22840, Vang0903s00040, Vang01g08500, Vang03g04950,
Vang05g08900, Vang0268s00260, Vang10g05890, Vang0057ss00690, Vang0032ss01280, Vang04g01890, Vang06g16910, Vang06g14290, Vang0057ss01070, Vang11g04800, Vang05g01910, Vang06g16830, Vang0569s00020, Vang01g08270, Vang05g04090, Vang03g09920, Vang0051s00250, Vang0032ss01700, Vang07g02810, Vang01g18830, Vang0308s00240, Vang06g16250, Vang06g06680, Vang03g02510, Vang0010ss02080,
Vang0229s00230, Vang0172s00060, Vang02g05260, Vang07g06840, Vang0069ss01310, Vang04g04630, Vang0038s00020, Vang0057ss01850, Vang0589s00030, Vang04g04650, Vang0065ss00040, Vang11g11120, Vang0155s00270, Vang03g06150, Vang03g07010, Vang04g12600, Vang05g02000, Vang0156s00190, Vang03g13680, Vang11g18780, Vang04g12070, Vang02g08680, Vang11g06590, Vang05g05760, Vang0069ss01920,
Vang03g02950, Vang0032ss01450, Vang11g14120, Vang01g03610, Vang09g04990, Vang0082s00390, Vang03g10110, Vang11g12050, Vang0771s00020, Vang11g07560, Vang08g06610, Vang08g04200, Vang05g03340, Vang02g11990, Vang04g00270, Vang06g18640, Vang0004ss00940, Vang1053s00020, Vang0063ss00820, Vang11g09330, Vang0530s00060, Vang0026ss00330, Vang0027ss00130, Vang0021ss02380, Vang0452s00120,
Vang04g09720, Vang0159s00150, Vang11g15370, Vang01g17800, Vang03g08700, Vang0069ss00630, Vang01g07690, Vang0745s00010, Vang0164s00060, Vang11g14930, Vang11g17820, Vang0831s00020, Vang0182s00510, Vang05g09340, Vang0217s00090, Vang02g00550, Vang04g13850, Vang06g25000, Vang0697s00060, Vang11g02030, Vang03g08180, Vang04g14550, Vang07g05460, Vang0109s00400, Vang06g05790,
Vang0304s00120, Vang0110s00070, Vang0069ss00740, Vang11g13890, Vang03g17990, Vang08g00910, Vang04g16260, Vang04g15680, Vang0002ss00070, Vang06g02980, Vang0254s00270, Vang02g04290, Vang0968s00050, Vang06g05570, Vang03g03530, Vang0173s00150, Vang06g22240, Vang11g10370, Vang11g10250, Vang08g03060, Vang0076s00030, Vang0711s00020, Vang02g04450, Vang06g02240, Vang0082s00030,
Vang07g04970, Vang05g01590, Vang03g01090, Vang10g06130, Vang0575s00010, Vang06g18030

Regulon: Vang0017s00770 targets
